Organism: Glycine max
Source: MapMan bin assignment (PLAZA 5.0)

Genes assigned to this bin (1):
- LOC100306628 (uncharacterized LOC100306628)

MapMan bin: Photosynthesis > photophosphorylation > photosystem II > repair and reassembly cycle > assembly factor (HHL1)
Identifier: 1.1.1.4.6
Parent bin: Photosynthesis > photophosphorylation > photosystem II > repair and reassembly cycle
